A KEGG organism pathway
Organism: Campylobacter lari RM2100 (Prokaryotes > Bacteria > Campylobacterota > Campylobacter)
Projected from a reference pathway through KEGG orthologs, so not all of it need apply to this organism.

Genes
  aroG (CLA_0990): 2-dehydro-3-deoxyphosphoheptonate aldolase (DAHP synthetase, class II) [K01626; EC 2.5.1.54]
  livJ (CLA_1109): high-affinity branched-chain amino acid transporter, periplasmic Leu/Ile/Val-binding protein [K01999]
  livK (CLA_1110): high-affinity branched-chain amino acid transporter, periplasmic Leu/Ile/Val-binding protein [K01999]
  livH (CLA_1111): high-affinity branched-chain amino acid transporter, permease protein [K01997]
  livM (CLA_1112): high-affinity branched-chain amino acid transporter, permease protein [K01998]
  livG (CLA_1113): high-affinity branched-chain amino acid transporter, ATP-binding protein [K01995]
  livF (CLA_1114): high-affinity branched-chain amino acid transporter, ATP-binding protein [K01996]
  ribA (CLA_1127): GTP cyclohydrolase II [K01497; EC 3.5.4.25]
  ribD (CLA_0227): diaminohydroxyphosphoribosylaminopyrimidine deaminase / 5-amino-6-(5-phosphoribosylamino)uracil reductase [K11752; EC 3.5.4.26, 1.1.1.193]
  cmeC (CLA_1560): multidrug efflux system CmeABC, outer membrane lipoprotein CmeC [K18139]
  CLA_0128: two-component system response regulator [K14983]
  oxaA (CLA_0550): membrane protein insertase, YidC/Oxa1 family [K03217]
  secE (CLA_0443): preprotein translocase SecYEG, SecE subunit [K03073]
  secG (CLA_1506): preprotein translocase SecYEG, SecG subunit [K03075]
  secY (CLA_0078): preprotein translocase SecYEG, SecY subunit [K03076]
  yajC (CLA_1049): preprotein translocase subunit YajC [K03210]
  secA (CLA_0525): preprotein translocase, SecA subunit [K03070; EC 7.4.2.8]
  ftsY (CLA_1211): cell division protein FtsY [K03110]
  ffh (CLA_0997): signal recognition particle protein [K03106; EC 3.6.5.4]

This pathway is Quorum sensing - Campylobacter lari RM2100.
KEGG pathway cla02024
Class: Cellular Processes > Cellular community - prokaryotes
